Cell wall organisation > pectin > xylogalacturonan > biosynthesis
Solanum lycopersicum, MapMan bin assignment (PLAZA 5.0)

Identifier: 21.3.4.1
Parent bin: Cell wall organisation > pectin > xylogalacturonan
Child terms with annotated genes: Cell wall organisation > pectin > xylogalacturonan > biosynthesis > xylogalacturonan xylosyltransferase (8)

Cell wall organisation > pectin > xylogalacturonan > biosynthesis > xylogalacturonan xylosyltransferase (8):
LOC101253487, LOC101260192, LOC101267139, Solyc08g042010.4, Solyc09g008720.3, Solyc10g083750.3, Solyc12g009660.3, Solyc12g019050.2
